Glycerol degradation via glycerol kinase pathway in Dactylococcopsis salina PCC 8305

Class: Polyol metabolism. Proteins placed by automatic annotation (unreviewed entries).

Sub-pathway: sn-glycerol 3-phosphate from glycerol
Step 1 of 1: glycerol kinase (EC 2.7.1.30). Genes: glpK (Dacsa_3038, K9YZM3)
  glycerol + ATP = sn-glycerol 3-phosphate + ADP + H(+) [RHEA:21644]
